A KEGG organism pathway
Organism: Fusobacterium necrophorum subsp. funduliforme (Prokaryotes > Bacteria > Fusobacteriota > Fusobacterium)
Genes are placed on KEGG's reference pathway by orthology. The organism may not use every step.

## Genes
  BSQ88_08460: ABC transporter substrate-binding protein [K01999]
  BSQ88_08465: branched-chain amino acid ABC transporter permease [K01997]
  BSQ88_08470: branched-chain amino acid ABC transporter permease [K01998]
  BSQ88_08475: ABC transporter ATP-binding protein [K01995]
  BSQ88_08480: ABC transporter ATP-binding protein [K01996]
  BSQ88_04630: long-chain fatty acid--CoA ligase [K01897; EC 6.2.1.3]
  BSQ88_05495: long-chain fatty acid--CoA ligase [K01897; EC 6.2.1.3]
  ribD (BSQ88_08545): bifunctional diaminohydroxyphosphoribosylaminopyrimidine deaminase/5-amino-6-(5-phosphoribosylamino)uracil reductase RibD [K11752; EC 3.5.4.26, 1.1.1.193]
  BSQ88_01945: ABC transporter substrate-binding protein [K02035]
  BSQ88_02050: ABC transporter substrate-binding protein [K02035]
  BSQ88_03100: glutathione ABC transporter substrate-binding protein [K02035]
  BSQ88_04610: peptide-binding protein [K02035]
  BSQ88_05150: DNA-binding protein [K02035]
  BSQ88_05255: ABC transporter substrate-binding protein [K02035]
  BSQ88_05350: DNA-binding protein [K02035]
  BSQ88_06030: DNA-binding protein [K02035]
  BSQ88_06100: ABC transporter substrate-binding protein [K02035]
  BSQ88_06880: ABC transporter substrate-binding protein [K02035]
  BSQ88_07280: diguanylate phosphodiesterase [K02035]
  BSQ88_01940: ABC transporter permease [K02033]
  BSQ88_02055: ABC transporter permease [K02033]
  BSQ88_03105: ABC transporter permease [K02033]
  BSQ88_05250: ABC transporter permease [K02033]
  BSQ88_05345: ABC transporter permease [K02033]
  BSQ88_06025: ABC transporter permease [K02033]
  BSQ88_07275: ABC transporter permease [K02033]
  BSQ88_02060: ABC transporter permease [K02034]
  BSQ88_03110: ABC transporter permease [K02034]
  BSQ88_05245: ABC transporter permease [K02034]
  BSQ88_05340: ABC transporter permease [K02034]
  BSQ88_06020: ABC transporter permease [K02034]
  BSQ88_07270: ABC transporter permease [K02034]
  BSQ88_01930: ABC transporter ATP-binding protein [K02031]
  BSQ88_02065: ABC transporter ATP-binding protein [K02031]
  BSQ88_03115: ABC transporter ATP-binding protein [K02031]
  BSQ88_05240: ABC transporter ATP-binding protein [K02031]
  BSQ88_05335: ABC transporter ATP-binding protein [K02031]
  BSQ88_06015: ABC transporter ATP-binding protein [K02031]
  BSQ88_07265: ABC transporter ATP-binding protein [K02031]
  BSQ88_02070: ABC transporter ATP-binding protein [K02032]
  BSQ88_03120: ATP-binding cassette domain-containing protein [K02032]
  BSQ88_10280: protein translocase component YidC [K03217]
  secE (BSQ88_00570): preprotein translocase subunit SecE [K03073]
  secG (BSQ88_06240): preprotein translocase subunit SecG [K03075]
  secY (BSQ88_09830): preprotein translocase subunit SecY [K03076]
  yajC (BSQ88_09675): preprotein translocase subunit YajC [K03210]
  secA (BSQ88_03375): preprotein translocase subunit SecA [K03070; EC 7.4.2.8]
  ftsY (BSQ88_08045): signal recognition particle-docking protein FtsY [K03110]
  BSQ88_02690: signal recognition particle protein [K03106; EC 3.6.5.4]

The pathway described above: Quorum sensing - Fusobacterium necrophorum subsp. funduliforme
KEGG pathway fnf02024
Class: Cellular Processes > Cellular community - prokaryotes
